LPS lipid A biosynthesis in Desulfurispira natronophila

Class: Bacterial outer membrane biogenesis. Proteins placed by automatic annotation (unreviewed entries).

Member: UDP-N-acetylglucosamine diphosphorylase (EC 2.7.7.23); glucosamine-1-phosphate N-acetyltransferase (EC 2.3.1.157). Genes: glmU (HNR37_001438, A0A7W8DH40)
  N-acetyl-alpha-D-glucosamine 1-phosphate + UTP + H(+) = UDP-N-acetyl-alpha-D-glucosamine + diphosphate [RHEA:13509]
  alpha-D-glucosamine 1-phosphate + acetyl-CoA = N-acetyl-alpha-D-glucosamine 1-phosphate + CoA + H(+) [RHEA:13725]
Member: UDP-3-O-(3-hydroxymyristoyl)glucosamine N-acyltransferase (EC 2.3.1.191). Genes: lpxD (HNR37_000987, A0A7W8DGS4)
  a UDP-3-O-[(3R)-3-hydroxyacyl]-alpha-D-glucosamine + a (3R)-hydroxyacyl-[ACP] = a UDP-2-N,3-O-bis[(3R)-3-hydroxyacyl]-alpha-D-glucosamine + holo-[ACP] + H(+) [RHEA:53836]
